Organism: Cardamine hirsuta
Source: MapMan bin assignment (PLAZA 5.0)

Metal cation transporter (10):
CARHR016500, CARHR073570, CARHR095100, CARHR145970, CARHR169330, CARHR190740, CARHR203690, CARHR203700, CARHR236370, CARHR278530

Metal cation transporter (3):
CARHR029610, CARHR102180, CARHR138010

MapMan bin: Solute transport > channels > CorA family
Identifier: 24.3.3
Parent bin: Solute transport > channels
Child terms with annotated genes: Solute transport > channels > CorA family > metal cation transporter (MRS/MGT) (10); Solute transport > channels > CorA family > metal cation transporter (CorA) (3)
